Prephenate biosynthesis in Colletotrichum salicis

Class: Metabolic intermediate biosynthesis. Proteins placed by automatic annotation (unreviewed entries).

Sub-pathway: prephenate from chorismate
Step 1 of 1: chorismate mutase (EC 5.4.99.5). Genes: CSAL01_04877 (A0A135T2Q7)
  chorismate = prephenate [RHEA:13897]
